# Valine, leucine and isoleucine degradation - Coraliomargarita akajimensis
KEGG pathway caa00280
Organism: Coraliomargarita akajimensis (Prokaryotes > Bacteria > Verrucomicrobiota > Coraliomargarita)
Derived from the reference map by orthology, which does not show that the pathway is active here.
Class: Metabolism > Amino acid metabolism

[Propanoyl-CoA metabolism, propanoyl-CoA => succinyl-CoA (module M00741, partly present)]
(1) Propanoyl-CoA => (S)-Methylmalonyl-CoA. Reaction R01859. No gene is listed for this step.
(2) (S)-Methylmalonyl-CoA <=> (R)-Methylmalonyl-CoA. (R)-Methylmalonyl-CoA <=> (S)-Methylmalonyl-CoA (R02765, EC 5.1.99.1). Catalysed by methylmalonyl-CoA/ethylmalonyl-CoA epimerase: Caka_0800.
(3) (R)-Methylmalonyl-CoA <=> Succinyl-CoA (R00833, EC 5.4.99.2). Catalysed by methylmalonyl-CoA mutase: Caka_0801, Caka_0802.

[Further reactions]
* L-Leucine <=> 4-Methyl-2-oxopentanoate. L-Leucine + 2-Oxoglutarate <=> 4-Methyl-2-oxopentanoate + L-Glutamate (R01090, EC 2.6.1.42). Catalysed by branched-chain amino acid aminotransferase: Caka_1065.
* 4-Methyl-2-oxopentanoate + Thiamin diphosphate => 3-Methyl-1-hydroxybutyl-ThPP. 4-Methyl-2-oxopentanoate + Thiamin diphosphate <=> 3-Methyl-1-hydroxybutyl-ThPP + CO2 (R07601, EC 1.2.4.4). Catalysed by 2-oxoisovalerate dehydrogenase E1 component: Caka_2205.
* 3-Methyl-1-hydroxybutyl-ThPP + Enzyme N6-(lipoyl)lysine <=> [Dihydrolipoyllysine-residue (2-methylpropanoyl)transferase] S-(3-methylbutanoyl)dihydrolipoyllysine + Thiamin diphosphate (R07602, EC 1.2.4.4). Catalysed by 2-oxoisovalerate dehydrogenase E1 component: Caka_2205.
* Enzyme N6-(dihydrolipoyl)lysine => Enzyme N6-(lipoyl)lysine. Enzyme N6-(dihydrolipoyl)lysine + NAD+ <=> Enzyme N6-(lipoyl)lysine + NADH + H+ (R07618, EC 1.8.1.4). Catalysed by dihydrolipoyl dehydrogenase: Caka_1093, Caka_2455.
* 3-Methyl-2-oxobutanoic acid + Thiamin diphosphate => 2-Methyl-1-hydroxypropyl-ThPP. 3-Methyl-2-oxobutanoic acid + Thiamin diphosphate <=> 2-Methyl-1-hydroxypropyl-ThPP + CO2 (R07599, EC 1.2.4.4). Catalysed by 2-oxoisovalerate dehydrogenase E1 component: Caka_2205.
* 2-Methyl-1-hydroxypropyl-ThPP + Enzyme N6-(lipoyl)lysine <=> [Dihydrolipoyllysine-residue (2-methylpropanoyl)transferase] S-(2-methylpropanoyl)dihydrolipoyllysine + Thiamin diphosphate (R07600, EC 1.2.4.4). Catalysed by 2-oxoisovalerate dehydrogenase E1 component: Caka_2205.
* (S)-3-Methyl-2-oxopentanoic acid + Thiamin diphosphate => 2-Methyl-1-hydroxybutyl-ThPP. (S)-3-Methyl-2-oxopentanoic acid + Thiamin diphosphate <=> 2-Methyl-1-hydroxybutyl-ThPP + CO2 (R07603, EC 1.2.4.4). Catalysed by 2-oxoisovalerate dehydrogenase E1 component: Caka_2205.
* Enzyme N6-(lipoyl)lysine + 2-Methyl-1-hydroxybutyl-ThPP => [Dihydrolipoyllysine-residue (2-methylpropanoyl)transferase] S-(2-methylbutanoyl)dihydrolipoyllysine + Thiamin diphosphate. 2-Methyl-1-hydroxybutyl-ThPP + Enzyme N6-(lipoyl)lysine <=> [Dihydrolipoyllysine-residue (2-methylpropanoyl)transferase] S-(2-methylbutanoyl)dihydrolipoyllysine + Thiamin diphosphate (R07604, EC 1.2.4.4). Catalysed by 2-oxoisovalerate dehydrogenase E1 component: Caka_2205.
* (S)-3-Hydroxyisobutyrate <=> (S)-Methylmalonate semialdehyde. (S)-3-Hydroxyisobutyrate + NAD+ <=> (S)-Methylmalonate semialdehyde + NADH + H+ (R05066, EC 1.1.1.31). Catalysed by 3-hydroxyisobutyrate dehydrogenase: Caka_3051.
* L-Valine <=> 3-Methyl-2-oxobutanoic acid. L-Valine + 2-Oxoglutarate <=> 3-Methyl-2-oxobutanoic acid + L-Glutamate (R01214, EC 2.6.1.42). Catalysed by branched-chain amino acid aminotransferase: Caka_1065.
* L-Isoleucine <=> (S)-3-Methyl-2-oxopentanoic acid. L-Isoleucine + 2-Oxoglutarate <=> (S)-3-Methyl-2-oxopentanoic acid + L-Glutamate (R02199, EC 2.6.1.42). Catalysed by branched-chain amino acid aminotransferase: Caka_1065.
